Menaquinone biosynthesis in Campylorhamphus procurvoides

Class: Quinol/quinone metabolism. Proteins placed by automatic annotation (unreviewed entries).

Member: 4-hydroxybenzoate polyprenyltransferase (EC 2.5.1.39). Genes: Ubiad1 (CAMPRO_R11713, A0A851MRI0)
  menadiol + (2E,6E,10E)-geranylgeranyl diphosphate = menaquinol-4 + diphosphate [RHEA:74083]
  all-trans-decaprenyl diphosphate + 4-hydroxybenzoate = 4-hydroxy-3-(all-trans-decaprenyl)benzoate + diphosphate [RHEA:44564]
